Organism: Galdieria sulphuraria
Source: MapMan bin assignment (Mercator4 X4, Ensembl Plants 39)

Genes assigned to this bin (2):
- Gasu_34520 (bifunctional quinolinate phosphoribosyltransferase / phosphoglycerate kinase)
- Gasu_00270 (phosphoglycerate kinase)

MapMan bin: Cellular respiration > glycolysis > cytosolic glycolysis > phosphoglycerate kinase
Identifier: 2.1.1.5
Parent bin: Cellular respiration > glycolysis > cytosolic glycolysis
